Photorespiration

Organism: Chara braunii
Source: Plant Reactome R-CBA-1119312; GO: photorespiration (GO:0009853)

Inferred computationally, by protein orthology, from the curated rice pathway; names of forms and residue numbers follow that pathway's proteins.

Part of: Metabolism and regulation

Steps (the source gives no order; links and order are inferred where one step's product is used by another):

Step 1. glycolate+O2 -> glyoxylate+H2O2
Equation: glycolate -> glyoxylate
Compartment: peroxisomal matrix
Enzyme or catalyst: CBR_g19595, (S)-2-hydroxy-acid oxidase activity (EC 1.1.3.15)
Leads to: step 4, step 2

Step 2. serine+glyoxylate -> glycine+hydroxypyruvate
Equation: L-Ser + glyoxylate -> hydroxypyruvate + Gly
Compartment: peroxisomal matrix
Enzyme or catalyst: CBR_g39952, L-serine:glyoxylate transaminase activity (EC 2.6.1.45)
Where:
  L-Ser = L-serine
  hydroxypyruvate = 3-hydroxypyruvic acid
  Gly = glycine
Leads to: step 3

Step 3. hydroxypyruvate+NADH -> glycerate+NAD+
Equation: hydroxypyruvate + NADH -> glycerate + NAD+
Compartment: peroxisomal matrix
Enzyme or catalyst: CBR_g49204, hydroxypyruvate reductase (NADH) activity (EC 1.1.1.29)
Where:
  glycerate = D-glyceric acid

Step 4. glyoxylate+glutamate -> glycine+alpha-ketoglutarate
Equation: L-Glu + glyoxylate -> Gly + 2OG
Compartment: peroxisomal matrix
Enzyme or catalyst: CBR_g3122, glycine:2-oxoglutarate transaminase activity (EC 2.6.1.4)
Where:
  L-Glu = L-glutamic acid
  2OG = 2-oxoglutarate(2-)

Step 5. D-ribulose-1,5-bisphosphate+O2 -> 2-phosphoglycolate+3-phosphoglycerate
Equation: D-ribulose-1,5-bisphosphate + O2 -> 2-phosphoglycolate + 3PG
Compartment: chloroplast
Enzyme or catalyst: RuBisCO, ribulose-bisphosphate carboxylase activity (EC 4.1.1.39)
Where:
  D-ribulose-1,5-bisphosphate = D-ribose 1,5-bisphosphate
  2-phosphoglycolate = 2-phosphoglycolic acid
  3PG = 3-phosphonato-D-glycerate(3-)
  RuBisCO = complex of Homologues of rbcS, Ghost homologue of rbcL
  Homologues of rbcS = any of CBR_g19695, CBR_g46359, CBR_g37370
Leads to: step 6

Step 6. 2-phosphoglycolate+H2O -> glycolate+phosphate
Equation: 2-phosphoglycolate + H2O -> glycolate + phosphate
Compartment: chloroplast
Enzyme or catalyst: CBR_g19602, phosphoglycolate phosphatase activity (EC 3.1.3.18)
Where:
  glycolate = glycolic acid

Step 7. glycine+5,10-CH2-THF -> serine+THF
Equation: Gly + 5,10-methylene-THF -> L-Ser + THF
Compartment: mitochondrial matrix
Where:
  5,10-methylene-THF = (6R)-5,10-methylenetetrahydrofolate(2-)
  THF = (6S)-5,6,7,8-tetrahydrofolate(2-)
Leads to: step 8

Step 8. glycine+NAD+THF -> 5,10-ch2-THF+CO2+NH3+NADH
Equation: Gly + NAD+ + THF -> 5,10-methylene-THF + CO2 + NADH + NH3
Compartment: mitochondrial matrix
Enzyme or catalyst: GDC, glycine dehydrogenase (decarboxylating) activity (EC 1.4.4.2)
Where:
  GDC = complex of Ghost homologue of GDC-H, Homologues of 2-oxoglutarate dehydrogenase, CBR_g3314, CBR_g24348
  Homologues of 2-oxoglutarate dehydrogenase = any of CBR_g50308, CBR_g32221
Leads to: step 7

Step 9. glycerate+ATP -> 3-phosphoglycerate+ADP
Equation: glycerate + ATP -> ADP + 3PG
Compartment: chloroplast

Participating genes (12): CBR_g19595, CBR_g19602, CBR_g19695, CBR_g24348, CBR_g3122, CBR_g32221, CBR_g3314, CBR_g37370, CBR_g39952, CBR_g46359, CBR_g49204, CBR_g50308